# Vibrio campbellii DS40M4

Carbohydrate-active enzymes of this genome, by CAZy family (locus or protein name [GenBank protein]).
Taxonomy ID: 680
Lineage: cellular organisms; Bacteria; Pseudomonadati; Pseudomonadota; Gammaproteobacteria; Vibrionales; Vibrionaceae; Vibrio; Vibrio harveyi group
Glycoside Hydrolases (GH) in 47 proteins; GlycosylTransferases (GT) in 38 proteins; Carbohydrate Esterases (CE) in 4 proteins; Auxiliary Activitys (AA) in 2 proteins; Carbohydrate-Binding Modules (CBM) in 20 proteins

GH1
  DSB67_20170 [AXB33727.1]
  DSB67_19495 [AXB33611.1]
GH2
  DSB67_17710 [AXB33303.1]
GH3
  DSB67_02530 [AXB30537.1]
GH4
  DSB67_13395 [AXB32455.1]
GH9
  DSB67_12475 [AXB32311.1]
GH13
  DSB67_21895 [AXB34040.1]
  DSB67_18275 [AXB33400.1]
  DSB67_03340 (TreC) [AXB30683.1]
  DSB67_18390 [AXB33418.1]
GH18
  DSB67_16550 [AXB33098.1]
GH18+CBM5
  DSB67_19440 [AXB33600.1]
GH18+CBM73
  DSB67_24620 [AXB34518.1]
GH19
  DSB67_24810 (fragment) [AXB34554.1]
GH19+CBM5
  DSB67_02920 [AXB30603.1]
GH20
  DSB67_03665 [AXB30724.1]
  DSB67_12485 [AXB32313.1]
  DSB67_17320 [AXB33231.1]
  DSB67_16890 [AXB33157.1]
GH23
  DSB67_03100 [AXB30637.1]
  DSB67_13260 [AXB32451.1]
  DSB67_20540 [AXB33794.1]
  DSB67_02585 [AXB32873.1]
  DSB67_02560 [AXB30542.1]
  DSB67_12110 [AXB32243.1]
  DSB67_05545 [AXB31069.1]
GH23+CBM50+CBM50+CBM50
  DSB67_11625 [AXB32152.1]
GH24
  DSB67_21095 [AXB33895.1]
GH36
  DSB67_05880 [AXB31131.1]
GH73
  DSB67_03800 [AXB30748.1]
GH77
  DSB67_18290 [AXB33403.1]
GH94
  DSB67_12490 [AXB32314.1]
GH102
  DSB67_11990 [AXB32221.1]
GH103
  DSB67_04235 [AXB30827.1]
GH108
  DSB67_25390 [AXB34740.1]
GHnc
  DSB67_07450 [AXB31419.1]
  DSB67_12740 [AXB32361.1]
  DSB67_04300 [AXB30839.1]
  DSB67_22955 [AXB34234.1]
  DSB67_03375 [AXB30690.1]
  DSB67_10370 (MltG) [AXB31919.1]
GT1
  DSB67_01765 [AXB30393.1]
GT2
  DSB67_17615 [AXB33285.1]
  DSB67_01065 [AXB30264.1]
  DSB67_00850 [AXB30223.1]
  DSB67_06125 [AXB31179.1]
  DSB67_00925 [AXB30237.1]
  DSB67_01055 [AXB30262.1]
  DSB67_10030 [AXB31856.1]
  DSB67_00930 [AXB30238.1]
  DSB67_07120 [AXB31358.1]
GT4
  DSB67_07160 [AXB31366.1]
  DSB67_07125 [AXB31359.1]
  DSB67_07150 [AXB31364.1]
  DSB67_01075 [AXB30266.1]
  DSB67_21690 [AXB34001.1]
  DSB67_01085 [AXB30268.1]
  DSB67_01070 [AXB30265.1]
  DSB67_07155 [AXB31365.1]
  DSB67_21675 [AXB33998.1]
GT5
  DSB67_04955 [AXB30959.1]
GT9
  DSB67_00935 [AXB30239.1]
  DSB67_01000 (WaaF) [AXB30252.1]
GT19
  DSB67_11670 [AXB32161.1]
GT25
  DSB67_01005 [AXB30253.1]
  DSB67_00910 [AXB30234.1]
GT28
  DSB67_02130 (MurG) [AXB30461.1]
GT30
  DSB67_00995 [AXB30251.1]
GT35
  DSB67_18295 [AXB33404.1]
GT51
  DSB67_18280 [AXB33401.1]
  DSB67_12540 (MrcB) [AXB32324.1]
  DSB67_14010 [AXB32560.1]
GT119
  DSB67_02125 [AXB30460.1]
  DSB67_03380 [AXB30691.1]
GT121
  DSB67_07140 [AXB31362.1]
GT122
  DSB67_01060 [AXB30263.1]
GTnc
  DSB67_07135 [AXB31361.1]
  DSB67_01185 [AXB30288.1]
  DSB67_00975 [AXB30247.1]
CE4
  DSB67_06900 [AXB31323.1]
CE4+CBM12+CBM12
  DSB67_13415 [AXB32459.1]
CE9
  DSB67_03985 [AXB30782.1]
CE11
  DSB67_02155 (LpxC) [AXB30466.1]
AA10+CBM5
  DSB67_19610 [AXB33631.1]
  DSB67_06985 [AXB31336.1]
CBM5
  DSB67_18520 [AXB33441.1]
CBM5+CBM73+GH18
  DSB67_11840 [AXB32192.1]
CBM5+GH18+CBM5
  DSB67_23890 [AXB34396.1]
CBM41+CBM48+GH13
  DSB67_18380 [AXB33416.1]
CBM48+GH13
  DSB67_18410 (GlgX) [AXB33422.1]
  DSB67_18285 [AXB33402.1]
CBM50
  DSB67_12900 [AXB32382.1]
  DSB67_15610 [AXB32805.1]
CBM50+CBM50+CBM50
  DSB67_14340 [AXB32624.1]
CBM69
  DSB67_18395 [AXB33419.1]
CBM73+GH18
  DSB67_23160 [AXB34272.1]